PpGpp biosynthesis in Clostridium fermenticellae

Class: Purine metabolism. Proteins placed by automatic annotation (unreviewed entries).

Sub-pathway: ppGpp from GTP
Step 1 of 2: GTP diphosphokinase (EC 2.7.6.5). Genes: D4Z93_04710 (A0A386H2H1)
  GTP + ATP = guanosine 3'-diphosphate 5'-triphosphate + AMP [RHEA:22088]

Not placed at a step:
Other members. Genes: D4Z93_12335 (A0A386H6G6)
